One subsystem of sm08_JCVI-syn3A (BeeAnka/EFMlrs), a genome-scale metabolic model of synthetic bacterium JCVI-Syn3A: 4 reactions and 3 genes.
The model file names no subsystems; reactions are grouped by the subsystem or pathway that their identifiers have in BiGG, VMH, KEGG or MetaCyc, so a group may be only a fragment of its pathway.

1. Glutamyl-tRNA synthetase, EC 6.1.1, 6.1.1.17, 6.1.1.24
   ATP + L-Glutamate + tRNA(Glu) → AMP + L-Glutamyl-tRNA(Glu) + Diphosphate  (cytosol)
   Genes: MMSYN1_0126

2. NAD kinase, EC 2.7.1.23
   ATP + NAD+ → ADP + H+ + NADP+  (cytosol)
   Genes: MMSYN1_0259

3. Riboflavin kinase, EC 2.7.1.26
   ATP + Riboflavin → ADP + FMN + H+  (cytosol)
   Genes: MMSYN1_0291

4. FMN adenylyltransferase, EC 2.7.7.2
   ATP + FMN + H+ → FAD + Diphosphate  (cytosol)
   Genes: MMSYN1_0291

Subsystem: Cofactor and Prosthetic Group Biosynthesis